Clusters of the STRING functional association network
Organism: Bacillus acidicola

Mixed, incl. VanW like protein, and Copper amine oxidase N-terminal domain: GCA_001636425_00899; GCA_001636425_00900; GCA_001636425_00935; GCA_001636425_00938; GCA_001636425_00939; GCA_001636425_01944
Mixed, incl. Glycosyl transferases group 1, and Protein of unknown function (DUF1232): GCA_001636425_01866; GCA_001636425_02871; GCA_001636425_03862; GCA_001636425_03863; GCA_001636425_03866
Mixed, incl. YolD-like protein, and methionine-R-sulfoxide reductase activity: GCA_001636425_00018; GCA_001636425_00019; GCA_001636425_02125; GCA_001636425_02126; GCA_001636425_02127; GCA_001636425_02128; GCA_001636425_04260; GCA_001636425_04261
Mixed, incl. Polymer-forming cytoskeletal, and Exonuclease: GCA_001636425_00720; GCA_001636425_01324; GCA_001636425_01325; GCA_001636425_02272; GCA_001636425_02273; GCA_001636425_02274; GCA_001636425_02275; GCA_001636425_02276; GCA_001636425_02277; GCA_001636425_02733; GCA_001636425_02734; GCA_001636425_02735; GCA_001636425_02736; GCA_001636425_02737; GCA_001636425_02738; GCA_001636425_03027; GCA_001636425_03028; GCA_001636425_03029; GCA_001636425_03030; GCA_001636425_03031; GCA_001636425_03538; GCA_001636425_03928; GCA_001636425_03929
Mixed, incl. Polymer-forming cytoskeletal, and Exonuclease: GCA_001636425_00720; GCA_001636425_01324; GCA_001636425_01325; GCA_001636425_02272; GCA_001636425_02273; GCA_001636425_02274; GCA_001636425_02275; GCA_001636425_02276; GCA_001636425_02277; GCA_001636425_03027; GCA_001636425_03028; GCA_001636425_03029; GCA_001636425_03030; GCA_001636425_03031; GCA_001636425_03538; GCA_001636425_03928; GCA_001636425_03929
Mixed, incl. Polymer-forming cytoskeletal, and Nitronate monooxygenase activity: GCA_001636425_00720; GCA_001636425_01324; GCA_001636425_01325; GCA_001636425_03027; GCA_001636425_03028; GCA_001636425_03029; GCA_001636425_03030; GCA_001636425_03031; GCA_001636425_03538; GCA_001636425_03928; GCA_001636425_03929
Polymer-forming cytoskeletal, and Nitronate monooxygenase activity: GCA_001636425_03027; GCA_001636425_03028; GCA_001636425_03029; GCA_001636425_03030; GCA_001636425_03031
Mixed, incl. Predicted permease, and 3-5-exoribonuclease activity: GCA_001636425_02272; GCA_001636425_02273; GCA_001636425_02274; GCA_001636425_02275; GCA_001636425_02276; GCA_001636425_02277
Mixed, incl. VanZ like family , and Biotin metabolism: GCA_001636425_02733; GCA_001636425_02734; GCA_001636425_02735; GCA_001636425_02736; GCA_001636425_02737; GCA_001636425_02738
Mostly uncharacterized, incl. Heat induced stress protein YflT domain, and Virion: GCA_001636425_00711; GCA_001636425_00846; GCA_001636425_00949; GCA_001636425_00954; GCA_001636425_00955; GCA_001636425_00977; GCA_001636425_00978; GCA_001636425_00979; GCA_001636425_00980; GCA_001636425_00981; GCA_001636425_00982; GCA_001636425_01001; GCA_001636425_01003; GCA_001636425_01063; GCA_001636425_01105; GCA_001636425_01113; GCA_001636425_01417; GCA_001636425_01488; GCA_001636425_01489; GCA_001636425_02322; GCA_001636425_02323; GCA_001636425_02324; GCA_001636425_02576; GCA_001636425_02638; GCA_001636425_02639; GCA_001636425_02640; GCA_001636425_02820; GCA_001636425_02821; GCA_001636425_02822; GCA_001636425_02823; GCA_001636425_02824; GCA_001636425_02866; GCA_001636425_02897; GCA_001636425_02898; GCA_001636425_02913; GCA_001636425_02949; GCA_001636425_02950; GCA_001636425_02952; GCA_001636425_03013; GCA_001636425_03116; GCA_001636425_03170; GCA_001636425_03493; GCA_001636425_03553; GCA_001636425_03595; GCA_001636425_03602; GCA_001636425_03627; GCA_001636425_03977; GCA_001636425_03978; GCA_001636425_03979; GCA_001636425_03980; GCA_001636425_04008; GCA_001636425_04394; GCA_001636425_04469; GCA_001636425_04811; GCA_001636425_04812; GCA_001636425_04813; GCA_001636425_04814; GCA_001636425_04815; GCA_001636425_04888; GCA_001636425_04889
Mostly uncharacterized, incl. Heat induced stress protein YflT domain, and Virion: GCA_001636425_00949; GCA_001636425_00954; GCA_001636425_00955; GCA_001636425_01003; GCA_001636425_01063; GCA_001636425_01113; GCA_001636425_01417; GCA_001636425_02322; GCA_001636425_02323; GCA_001636425_02820; GCA_001636425_02821; GCA_001636425_02822; GCA_001636425_02823; GCA_001636425_02824; GCA_001636425_02866; GCA_001636425_02897; GCA_001636425_02898; GCA_001636425_02913; GCA_001636425_02949; GCA_001636425_02950; GCA_001636425_02952; GCA_001636425_03116; GCA_001636425_03170; GCA_001636425_03493; GCA_001636425_03553; GCA_001636425_03595; GCA_001636425_03602; GCA_001636425_03627; GCA_001636425_03977; GCA_001636425_03978; GCA_001636425_03979; GCA_001636425_03980; GCA_001636425_04008; GCA_001636425_04394; GCA_001636425_04469; GCA_001636425_04811; GCA_001636425_04812; GCA_001636425_04813; GCA_001636425_04814; GCA_001636425_04815; GCA_001636425_04888; GCA_001636425_04889
Mixed, incl. Heat induced stress protein YflT domain, and Virion: GCA_001636425_00949; GCA_001636425_00954; GCA_001636425_00955; GCA_001636425_01003; GCA_001636425_01063; GCA_001636425_01113; GCA_001636425_01417; GCA_001636425_02322; GCA_001636425_02323; GCA_001636425_02866; GCA_001636425_02897; GCA_001636425_02898; GCA_001636425_02913; GCA_001636425_03116; GCA_001636425_03170; GCA_001636425_03493; GCA_001636425_03553; GCA_001636425_03595; GCA_001636425_03602; GCA_001636425_03627; GCA_001636425_03977; GCA_001636425_03978; GCA_001636425_03979; GCA_001636425_03980; GCA_001636425_04008; GCA_001636425_04394; GCA_001636425_04469; GCA_001636425_04811; GCA_001636425_04812; GCA_001636425_04813; GCA_001636425_04814; GCA_001636425_04815; GCA_001636425_04888; GCA_001636425_04889
Mixed, incl. Heat induced stress protein YflT domain, and Stress-induced bacterial acidophilic repeat motif: GCA_001636425_00949; GCA_001636425_00954; GCA_001636425_00955; GCA_001636425_01063; GCA_001636425_01113; GCA_001636425_01417; GCA_001636425_02323; GCA_001636425_02866; GCA_001636425_02897; GCA_001636425_02898; GCA_001636425_02913; GCA_001636425_03116; GCA_001636425_03595; GCA_001636425_03977; GCA_001636425_03978; GCA_001636425_03979; GCA_001636425_03980; GCA_001636425_04008
Mixed, incl. Heat induced stress protein YflT domain, and Stress-induced bacterial acidophilic repeat motif: GCA_001636425_00949; GCA_001636425_01063; GCA_001636425_01113; GCA_001636425_02323; GCA_001636425_02866; GCA_001636425_02913; GCA_001636425_03116; GCA_001636425_03595; GCA_001636425_03977; GCA_001636425_03978; GCA_001636425_03979; GCA_001636425_03980; GCA_001636425_04008
Heat induced stress protein YflT domain, and Cell pole: GCA_001636425_01063; GCA_001636425_02866; GCA_001636425_02913; GCA_001636425_03116; GCA_001636425_03595
Mixed, incl. B12 binding domain, and Electron transporter, transferring electrons within the cyclic electron transport pathway of photosynthesis activity: GCA_001636425_02323; GCA_001636425_03977; GCA_001636425_03978; GCA_001636425_03979; GCA_001636425_03980
Mixed, incl. Virion, and Peptidase M50B-like: GCA_001636425_01003; GCA_001636425_02322; GCA_001636425_03170; GCA_001636425_03493; GCA_001636425_03553; GCA_001636425_03602; GCA_001636425_03627; GCA_001636425_04394; GCA_001636425_04469; GCA_001636425_04811; GCA_001636425_04812; GCA_001636425_04813; GCA_001636425_04814; GCA_001636425_04815; GCA_001636425_04888; GCA_001636425_04889
Coat F domain, and Alcohol dehydrogenase GroES-associated: GCA_001636425_04811; GCA_001636425_04812; GCA_001636425_04813; GCA_001636425_04814; GCA_001636425_04815
Cell cycle, and Kinase: GCA_001636425_03493; GCA_001636425_03602; GCA_001636425_04469; GCA_001636425_04888; GCA_001636425_04889
Mixed, incl. Response to UV, and Queuosine biosynthesis protein: GCA_001636425_02820; GCA_001636425_02821; GCA_001636425_02822; GCA_001636425_02823; GCA_001636425_02824
Mostly uncharacterized, incl. DDE transposase sub-family, and Ferritin-like domain: GCA_001636425_00711; GCA_001636425_00846; GCA_001636425_00977; GCA_001636425_00978; GCA_001636425_00979; GCA_001636425_00980; GCA_001636425_00981; GCA_001636425_00982; GCA_001636425_01001; GCA_001636425_01105; GCA_001636425_01488; GCA_001636425_01489; GCA_001636425_02324; GCA_001636425_02576; GCA_001636425_02638; GCA_001636425_02639; GCA_001636425_02640; GCA_001636425_03013
Mixed, incl. DDE transposase sub-family, and S-adenosyl-L-methionine binding: GCA_001636425_00711; GCA_001636425_00846; GCA_001636425_00982; GCA_001636425_01488; GCA_001636425_01489; GCA_001636425_02324; GCA_001636425_02638; GCA_001636425_02639; GCA_001636425_02640; GCA_001636425_03013
Mixed, incl. S-adenosyl-L-methionine binding, and LysE type translocator: GCA_001636425_00711; GCA_001636425_00982; GCA_001636425_01488; GCA_001636425_01489; GCA_001636425_03013
Mixed, incl. Ferritin-like domain, and Protein of unknown function (DUF3892): GCA_001636425_00977; GCA_001636425_00978; GCA_001636425_00979; GCA_001636425_00980; GCA_001636425_00981; GCA_001636425_01001; GCA_001636425_01105; GCA_001636425_02576
Mixed, incl. Magnesium ion transport, and Electron transporter, transferring electrons within the cyclic electron transport pathway of photosynthesis activity: GCA_001636425_01245; GCA_001636425_01427; GCA_001636425_01461; GCA_001636425_01462; GCA_001636425_01617; GCA_001636425_01618; GCA_001636425_02306; GCA_001636425_02307; GCA_001636425_02308; GCA_001636425_02686; GCA_001636425_02775; GCA_001636425_03243
Mixed, incl. Magnesium ion transport, and Electron transporter, transferring electrons within the cyclic electron transport pathway of photosynthesis activity: GCA_001636425_01245; GCA_001636425_01461; GCA_001636425_01462; GCA_001636425_02686; GCA_001636425_02775; GCA_001636425_03243
Mixed, incl. Response to hydrogen peroxide, and Iron-sulphur cluster biosynthesis: GCA_001636425_02241; GCA_001636425_02242; GCA_001636425_02903; GCA_001636425_04396; GCA_001636425_04397
glycyl-tRNA aminoacylation, and histidine-tRNA ligase activity: GCA_001636425_00127; GCA_001636425_00192; GCA_001636425_00193; GCA_001636425_00275; GCA_001636425_00276
Mixed, incl. Cell inner membrane, and Suppression of apoptosis: GCA_001636425_00799; GCA_001636425_00800; GCA_001636425_00801; GCA_001636425_02015; GCA_001636425_02016; GCA_001636425_02760; GCA_001636425_02765; GCA_001636425_03069; GCA_001636425_04571; GCA_001636425_04572; GCA_001636425_04573; GCA_001636425_04574; GCA_001636425_04575; GCA_001636425_04834
Cell inner membrane, and Suppression of apoptosis: GCA_001636425_02015; GCA_001636425_02016; GCA_001636425_02760; GCA_001636425_02765; GCA_001636425_03069; GCA_001636425_04834
Mixed, incl. MraW methylase family, and Uncharacterized protein conserved in bacteria (DUF2179): GCA_001636425_04571; GCA_001636425_04572; GCA_001636425_04573; GCA_001636425_04574; GCA_001636425_04575
Mixed, incl. Alpha/beta hydrolase family, and Pyrimidine metabolism: GCA_001636425_02204; GCA_001636425_02206; GCA_001636425_02207; GCA_001636425_02296; GCA_001636425_03181; GCA_001636425_03182; GCA_001636425_04544
Cilium, and Taxis: GCA_001636425_01643; GCA_001636425_01644; GCA_001636425_01645; GCA_001636425_01646; GCA_001636425_01647; GCA_001636425_01648; GCA_001636425_01649; GCA_001636425_01650; GCA_001636425_01651; GCA_001636425_01652; GCA_001636425_01653; GCA_001636425_01654; GCA_001636425_01655; GCA_001636425_01656; GCA_001636425_01657; GCA_001636425_01658; GCA_001636425_01659; GCA_001636425_01660; GCA_001636425_01661; GCA_001636425_01662; GCA_001636425_01663; GCA_001636425_01664; GCA_001636425_01665; GCA_001636425_01666; GCA_001636425_01667; GCA_001636425_01668; GCA_001636425_01669; GCA_001636425_01670; GCA_001636425_01671; GCA_001636425_01672; GCA_001636425_01673; GCA_001636425_01674; GCA_001636425_02777; GCA_001636425_02778; GCA_001636425_03042; GCA_001636425_03043; GCA_001636425_04244; GCA_001636425_04245; GCA_001636425_04246; GCA_001636425_04247; GCA_001636425_04248; GCA_001636425_04249; GCA_001636425_04250; GCA_001636425_04251; GCA_001636425_04253; GCA_001636425_04254; GCA_001636425_04255; GCA_001636425_04262
Flagellar assembly, and Taxis: GCA_001636425_01643; GCA_001636425_01644; GCA_001636425_01645; GCA_001636425_01646; GCA_001636425_01647; GCA_001636425_01648; GCA_001636425_01649; GCA_001636425_01650; GCA_001636425_01651; GCA_001636425_01652; GCA_001636425_01653; GCA_001636425_01654; GCA_001636425_01655; GCA_001636425_01656; GCA_001636425_01657; GCA_001636425_01658; GCA_001636425_01659; GCA_001636425_01660; GCA_001636425_01662; GCA_001636425_01664; GCA_001636425_01665; GCA_001636425_01666; GCA_001636425_01667; GCA_001636425_01668; GCA_001636425_01669; GCA_001636425_01670; GCA_001636425_01671; GCA_001636425_01672; GCA_001636425_01673; GCA_001636425_01674; GCA_001636425_02777; GCA_001636425_02778; GCA_001636425_03042; GCA_001636425_03043; GCA_001636425_04244; GCA_001636425_04245; GCA_001636425_04246; GCA_001636425_04247; GCA_001636425_04251; GCA_001636425_04253; GCA_001636425_04254
Flagellar assembly: GCA_001636425_01651; GCA_001636425_01652; GCA_001636425_01653; GCA_001636425_01654; GCA_001636425_01655; GCA_001636425_01656; GCA_001636425_01658; GCA_001636425_01659; GCA_001636425_01660; GCA_001636425_01662; GCA_001636425_01664; GCA_001636425_01665; GCA_001636425_01666; GCA_001636425_01667; GCA_001636425_01668; GCA_001636425_01669; GCA_001636425_01670; GCA_001636425_01671; GCA_001636425_01672; GCA_001636425_01673; GCA_001636425_01674; GCA_001636425_02777; GCA_001636425_02778; GCA_001636425_03042; GCA_001636425_03043; GCA_001636425_04244; GCA_001636425_04245; GCA_001636425_04246; GCA_001636425_04247; GCA_001636425_04251; GCA_001636425_04253; GCA_001636425_04254
